Organism: Triticum turgidum
Source: MapMan bin assignment (PLAZA 5.0)

Genes assigned to this bin (1):
- TRITD3Av1G278780

MapMan bin: Photosynthesis > photophosphorylation > photosystem II > PS-II complex > reaction center complex > component D2/PsbD
Identifier: 1.1.1.2.1.2
Parent bin: Photosynthesis > photophosphorylation > photosystem II > PS-II complex > reaction center complex
